Carbohydrate-active enzymes of one genome, by CAZy family (locus or protein name [GenBank protein]).
GlycosylTransferases (GT) in 1 proteins

GT2 (1): NCTC10162_00617 [VEU79077.1]

Name of this entry: Metamycoplasma arthritidis NCTC10162.